# DNA damage response > nucleotide excision repair (NER) > global genome nucleotide excision repair (GG-NER)

Organism: Oryza alta
Source: MapMan bin assignment (PLAZA 5.0)

DNA damage response > nucleotide excision repair (NER) > global genome nucleotide excision repair (GG-NER) > multifunctional centrin (CEN1/2) (3):
GWHGAZTO008282, GWHGAZTO060654, GWHGAZTO092575

DNA damage response > nucleotide excision repair (NER) > global genome nucleotide excision repair (GG-NER) > DNA repair protein (XPC) (3):
GWHGAZTO095160, GWHGAZTO048564, GWHGAZTO095159

DNA damage response > nucleotide excision repair (NER) > global genome nucleotide excision repair (GG-NER) > UV-damaged DNA-binding protein (UV-DDB) heterodimer (6):
- GWHGAZTO003558
- GWHGAZTO036480
- GWHGAZTO041286
- GWHGAZTO053224
- GWHGAZTO053225
- GWHGAZTO085379

Identifier: 14.6.1
Parent bin: DNA damage response > nucleotide excision repair (NER)
Child terms with annotated genes: DNA damage response > nucleotide excision repair (NER) > global genome nucleotide excision repair (GG-NER) > multifunctional centrin (CEN1/2) (3); DNA damage response > nucleotide excision repair (NER) > global genome nucleotide excision repair (GG-NER) > DNA repair protein (XPC) (3); DNA damage response > nucleotide excision repair (NER) > global genome nucleotide excision repair (GG-NER) > UV-damaged DNA-binding protein (UV-DDB) heterodimer (6)
